Organism: Xenopus tropicalis

Inferred computationally, by protein orthology, from the curated human pathway; names of forms and residue numbers follow that pathway's proteins.

Steps, following the curated links (steps without a link are placed after those that make their inputs):

Step 1: L-Glutamine transport into neurons
Equation: Na+ [extracellular region] + L-Gln [extracellular region] => L-Gln [cytosol] + Na+ [cytosol]
Catalyst: slc38a2 [plasma membrane], amino acid transmembrane transporter activity
Where:
  L-Gln = L-glutamine zwitterion
PMID: 11756489, 16616430

Step 2: glutamine + H2O => glutamate + NH4+ (GLS)
Equation: L-Gln + H2O => NH4+ + L-Glu
Location: mitochondrial matrix
Catalyst: GLS2 dimer, glutaminase activity (EC 3.5.1.2)
Where:
  L-Glu = L-glutamate(1-)
  GLS2 dimer = complex of 2 GLS2
PMID: 3214421, 11015561, 10620514
Follows, from another pathway: Glutamine transport from astrocytes
Next: step 4
Leads on, in another pathway, to: H2O + L-glutamate + NAD(+) => 2-oxoglutarate + H(+) + NADH + NH4(+); L-glutamate + L-glutamate 5-semialdehyde => 2-oxoglutarate + L-ornithine; ATP + H(+) + L-glutamate + NADPH => ADP + L-glutamate 5-semialdehyde + NADP(+) + phosphate

Step 3: L-Glutamate uptake by neurons
Equation: 3 Na+ [extracellular region] + K+ [cytosol] + H+ [extracellular region] + L-Glu [extracellular region] => K+ [extracellular region] + H+ [cytosol] + L-Glu [cytosol] + 3 Na+ [cytosol]
Catalyst: EAATs [plasma membrane], high-affinity L-glutamate transmembrane transporter activity
Negative regulators: arl6ip5 [cytosol]
Where:
  EAATs = any of SLC1A3, SLC1A2, SLC1A1, SLC1A6, SLC1A7
PMID: 24578174, 16116111, 11242046
Next: step 4

Step 4: L-Glutamate loading of synaptic vesicle
Equation: Empty Glutamate Synaptic Vesicle + L-Glu => Glutamate loaded synaptic vesicle
Location: cytosol
Catalyst: Empty Glutamate Synaptic Vesicle, L-glutamate transmembrane transporter activity (active unit: slc17a7)
Where:
  Empty Glutamate Synaptic Vesicle = complex of VAMP2, slc17a7, Ghost homologue of RAB3A, SYT1
  Glutamate loaded synaptic vesicle = complex of VAMP2, L-Glutamate, slc17a7, Ghost homologue of RAB3A, SYT1
PMID: 18215623, 11001057
Follows, from another pathway: 2-oxoglutarate + L-valine => 3-methyl-2-oxobutanoate + L-glutamate

Members (11): arl6ip5, gls2, slc17a7, slc1a1, slc1a2, slc1a3, slc1a6, slc1a7, slc38a2, syt1, vamp2

These steps make up the pathway: Glutamate Neurotransmitter Release Cycle
Reactome R-XTR-210500; GO: neurotransmitter transport (GO:0006836)

Part of: Neurotransmitter release cycle

PMID: 16990140, 17478680, 11001057, 8825650, 10440375, 16704978, 9701566